A KEGG organism pathway
Organism: Chryseobacterium joostei (Prokaryotes > Bacteria > Bacteroidota > Chryseobacterium)
The steps and any description are KEGG's general ones. This genome's genes are matched to them by orthology.

Reaction sequence 1
Step 1: alpha-D-Glucose => alpha-D-Glucose 6-phosphate. ATP + alpha-D-Glucose <=> ADP + alpha-D-Glucose 6-phosphate (R01786, EC 2.7.1.2). Catalysed by glucokinase: EG359_21130; glucokinase: EG359_14140.
Step 2: alpha-D-Glucose 6-phosphate <=> D-Fructose 6-phosphate (R13199, EC 5.3.1.9). Catalysed by glucose-6-phosphate isomerase: EG359_13575.
Step 3: D-Fructose 6-phosphate => D-Fructose 1,6-bisphosphate. ATP + D-Fructose 6-phosphate <=> ADP + D-Fructose 1,6-bisphosphate (R00756, EC 2.7.1.11). Catalysed by 6-phosphofructokinase 1: pfkA (EG359_11080); 6-phosphofructokinase 2: EG359_06580.
Step 4: D-Fructose 1,6-bisphosphate <=> Glycerone phosphate + D-Glyceraldehyde 3-phosphate (R01068, EC 4.1.2.13). Catalysed by fructose-bisphosphate aldolase, class II: fbaA (EG359_15005).
Step 5: Glycerone phosphate <=> D-Glyceraldehyde 3-phosphate. D-Glyceraldehyde 3-phosphate <=> Glycerone phosphate (R01015, EC 5.3.1.1). Catalysed by triosephosphate isomerase (TIM): EG359_21300.
Step 6: D-Glyceraldehyde 3-phosphate <=> 3-Phospho-D-glyceroyl phosphate. D-Glyceraldehyde 3-phosphate + Orthophosphate + NAD+ <=> 3-Phospho-D-glyceroyl phosphate + NADH + H+ (R01061, EC 1.2.1.12). Catalysed by glyceraldehyde 3-phosphate dehydrogenase (phosphorylating): gap (EG359_11085).
Step 7: 3-Phospho-D-glyceroyl phosphate <=> 3-Phospho-D-glycerate. ATP + 3-Phospho-D-glycerate <=> ADP + 3-Phospho-D-glyceroyl phosphate (R01512, EC 2.7.2.3). Catalysed by phosphoglycerate kinase: pgk (EG359_14680).
Step 8: 3-Phospho-D-glycerate <=> 2-Phospho-D-glycerate. 2-Phospho-D-glycerate <=> 3-Phospho-D-glycerate (R01518, EC 5.4.2.11, 5.4.2.12). Catalysed by 2,3-bisphosphoglycerate-dependent phosphoglycerate mutase: EG359_03010; 2,3-bisphosphoglycerate-independent phosphoglycerate mutase: EG359_01555.
Step 9: 2-Phospho-D-glycerate <=> Phosphoenolpyruvate. 2-Phospho-D-glycerate <=> Phosphoenolpyruvate + H2O (R00658, EC 4.2.1.11). Catalysed by enolase 1/2/3: EG359_16985.
Step 10: Phosphoenolpyruvate => Pyruvate. ATP + Pyruvate <=> ADP + Phosphoenolpyruvate (R00200, EC 2.7.1.40). Catalysed by pyruvate kinase: pyk (EG359_12130).

Reaction sequence 2
Step 1: Oxaloacetate => Phosphoenolpyruvate. ATP + Oxaloacetate <=> ADP + Phosphoenolpyruvate + CO2 (R00341, EC 4.1.1.49). Catalysed by phosphoenolpyruvate carboxykinase (ATP): pckA (EG359_16430).
Step 2: Phosphoenolpyruvate <=> 2-Phospho-D-glycerate. Reaction R00658 (EG359_16985), as in step 9 of reaction sequence 1.
Step 3: 2-Phospho-D-glycerate <=> 3-Phospho-D-glycerate. Reaction R01518 (EG359_03010, EG359_01555), as in step 8 of reaction sequence 1.
Step 4: 3-Phospho-D-glycerate <=> 3-Phospho-D-glyceroyl phosphate. Reaction R01512 (pgk), as in step 7 of reaction sequence 1.
Step 5: 3-Phospho-D-glyceroyl phosphate <=> D-Glyceraldehyde 3-phosphate. Reaction R01061 (gap), as in step 6 of reaction sequence 1.
Step 6: D-Glyceraldehyde 3-phosphate <=> Glycerone phosphate. Reaction R01015 (EG359_21300), as in step 5 of reaction sequence 1.
Step 7: Glycerone phosphate + D-Glyceraldehyde 3-phosphate <=> D-Fructose 1,6-bisphosphate. Reaction R01068 (fbaA), as in step 4 of reaction sequence 1.
Step 8: D-Fructose 1,6-bisphosphate => D-Fructose 6-phosphate. D-Fructose 1,6-bisphosphate + H2O <=> D-Fructose 6-phosphate + Orthophosphate (R00762, EC 3.1.3.11). Catalysed by fructose-1,6-bisphosphatase I: EG359_08360.

Reaction sequence 3
Step 1: Pyruvate + Thiamin diphosphate => 2-(alpha-Hydroxyethyl)thiamine diphosphate. Pyruvate + Thiamin diphosphate <=> 2-(alpha-Hydroxyethyl)thiamine diphosphate + CO2 (R00014, EC 1.2.4.1). Catalysed by pyruvate dehydrogenase E1 component subunit alpha: pdhA (EG359_01685); pyruvate dehydrogenase E1 component subunit beta: EG359_09935.
Step 2: 2-(alpha-Hydroxyethyl)thiamine diphosphate + Enzyme N6-(lipoyl)lysine <=> [Dihydrolipoyllysine-residue acetyltransferase] S-acetyldihydrolipoyllysine + Thiamin diphosphate (R03270, EC 1.2.4.1). Catalysed by pyruvate dehydrogenase E1 component subunit alpha: pdhA; pyruvate dehydrogenase E1 component subunit beta: EG359_09935.
Step 3: [Dihydrolipoyllysine-residue acetyltransferase] S-acetyldihydrolipoyllysine <=> Acetyl-CoA + Enzyme N6-(dihydrolipoyl)lysine. Acetyl-CoA + Enzyme N6-(dihydrolipoyl)lysine <=> CoA + [Dihydrolipoyllysine-residue acetyltransferase] S-acetyldihydrolipoyllysine (R02569, EC 2.3.1.12). Catalysed by pyruvate dehydrogenase E2 component (dihydrolipoyllysine-residue acetyltransferase): EG359_01690.
Alternative to steps 1-3: Pyruvate => Acetyl-CoA. Pyruvate + CoA + NAD+ <=> Acetyl-CoA + CO2 + NADH + H+ (R00209, EC 1.2.1.104). Catalysed by pyruvate dehydrogenase E1 component subunit alpha: pdhA; pyruvate dehydrogenase E1 component subunit beta: EG359_09935; dihydrolipoyl dehydrogenase: lpdA (EG359_00200), lpdA (EG359_04475), lpdA (EG359_07225); pyruvate dehydrogenase E2 component (dihydrolipoyllysine-residue acetyltransferase): EG359_01690.
Step 4: Enzyme N6-(dihydrolipoyl)lysine <=> Enzyme N6-(lipoyl)lysine. Enzyme N6-(dihydrolipoyl)lysine + NAD+ <=> Enzyme N6-(lipoyl)lysine + NADH + H+ (R07618, EC 1.8.1.4). Catalysed by dihydrolipoyl dehydrogenase: lpdA.

Further reactions
beta-D-Glucose => beta-D-Glucose 6-phosphate. ATP + beta-D-Glucose <=> ADP + beta-D-Glucose 6-phosphate (R01600, EC 2.7.1.2). Catalysed by glucokinase: EG359_21130; glucokinase: EG359_14140.
alpha-D-Glucose 6-phosphate <=> beta-D-Glucose 6-phosphate (R02739, EC 5.3.1.9). Catalysed by glucose-6-phosphate isomerase: EG359_13575.
alpha-D-Glucose 6-phosphate <=> beta-D-Fructose 6-phosphate (R02740, EC 5.3.1.9). Catalysed by glucose-6-phosphate isomerase: EG359_13575.
D-Glyceraldehyde 3-phosphate => 3-Phospho-D-glycerate. D-Glyceraldehyde 3-phosphate + NADP+ + H2O <=> 3-Phospho-D-glycerate + NADPH + H+ (R01058, EC 1.2.1.9). Catalysed by glyceraldehyde-3-phosphate dehydrogenase (NADP+): EG359_05350.
Acetate => Acetyl-CoA. ATP + Acetate + CoA <=> AMP + Diphosphate + Acetyl-CoA (R00235, EC 6.2.1.1). Catalysed by acetyl-CoA synthetase: acs (EG359_00365).
Acetaldehyde <=> Acetate. Acetaldehyde + NAD+ + H2O <=> Acetate + NADH + H+ (R00710, EC 1.2.1.3). Catalysed by aldehyde dehydrogenase (NAD+): EG359_04180, EG359_07955.
Acetaldehyde <=> Acetate. Acetaldehyde + NADP+ + H2O <=> Acetate + NADPH + H+ (R00711, EC 1.2.1.-). Catalysed by aldehyde dehydrogenase: EG359_08495.
Ethanol <=> Acetaldehyde. Ethanol + NADP+ <=> Acetaldehyde + NADPH + H+ (R00746, EC 1.1.1.2). Catalysed by alcohol dehydrogenase (NADP+): EG359_11830.
Ethanol <=> Acetaldehyde. Ethanol + NAD+ <=> Acetaldehyde + NADH + H+ (R00754, EC 1.1.1.1). Catalysed by alcohol dehydrogenase: EG359_19690; alcohol dehydrogenase, propanol-preferring: adhP (EG359_08490).
D-Glucose 1-phosphate <=> alpha-D-Glucose 6-phosphate (R00959, EC 5.4.2.2). Catalysed by phosphoglucomutase: EG359_03800.

Compounds on the reference map, across all species
Pyruvate; Acetyl-CoA; D-Glucose; Acetate; Oxaloacetate; Thiamin diphosphate; Phosphoenolpyruvate; Acetaldehyde; D-Fructose 6-phosphate; D-Glucose 1-phosphate; Glycerone phosphate; D-Glyceraldehyde 3-phosphate; (S)-Lactate; 3-Phospho-D-glycerate; beta-D-Glucose; 3-Phospho-D-glyceroyl phosphate; alpha-D-Glucose; D-Fructose 1,6-bisphosphate; Ethanol; 2-Phospho-D-glycerate; alpha-D-Glucose 6-phosphate; 2,3-Bisphospho-D-glycerate; beta-D-Glucose 6-phosphate; Salicin; 2-(alpha-Hydroxyethyl)thiamine diphosphate; Arbutin; Arbutin 6-phosphate; Salicin 6-phosphate; Enzyme N6-(lipoyl)lysine; Enzyme N6-(dihydrolipoyl)lysine; [Dihydrolipoyllysine-residue acetyltransferase] S-acetyldihydrolipoyllysine

Name of this pathway: Glycolysis / Gluconeogenesis - Chryseobacterium joostei
KEGG pathway cjt00010
Class: Metabolism > Carbohydrate metabolism

Glycolysis is the process of converting glucose into pyruvate and generating small amounts of ATP (energy) and NADH (reducing power). It is a central pathway that produces important precursor metabolites: six-carbon compounds of glucose-6P and fructose-6P and three-carbon compounds of glycerone-P, glyceraldehyde-3P, glycerate-3P, phosphoenolpyruvate, and pyruvate. Acetyl-CoA, another important precursor metabolite, is produced by oxidative decarboxylation of pyruvate. When the enzyme genes of this pathway are examined in completely sequenced genomes, the reaction steps of three-carbon compounds from glycerone-P to pyruvate form a conserved core module, which is found in almost all organisms and which sometimes contains operon structures in bacterial genomes. Gluconeogenesis is a synthesis pathway of glucose from noncarbohydrate precursors. It is essentially a reversal of glycolysis with minor variations of alternative paths.

Modules complete in this genome
Glycolysis, core module involving three-carbon compounds (M00002)
Gluconeogenesis, oxaloacetate => fructose-6P (M00003)
Glycolysis (Embden-Meyerhof pathway), glucose => pyruvate (M00001)
Pyruvate oxidation, pyruvate => acetyl-CoA (M00307)

Related pathways
Citrate cycle (TCA cycle); Pentose phosphate pathway; Starch and sucrose metabolism; Pyruvate metabolism; Propanoate metabolism; Carbon fixation by Calvin cycle
